1,2-propanediol degradation in Paenibacillus popilliae ATCC 14706

Class: Polyol metabolism. Proteins placed by automatic annotation (unreviewed entries).

Member: phosphate propanoyltransferase (EC 2.3.1.222). Genes: PPOP_2581 (M9M2N7)
  propanoyl-CoA + phosphate = propanoyl phosphate + CoA [RHEA:28046]
